One subsystem of Gut microbiome atlas model msp_0298, a genome-scale metabolic model of unclassified Christensenellaceae-Catabacteriaceae (metagenomic species pangenome msp_0298): 5 reactions.
The model file names no subsystems; reactions are grouped by the subsystem or pathway that their identifiers have in BiGG, VMH, KEGG or MetaCyc, so a group may be only a fragment of its pathway.

1. rxn01203, EC 4.1.2.-
   2,4-Dihydroxyhept-2-enedioate => Pyruvate + 4-Oxobutanoate  (cytosol)

2. 4-Hydroxyphenylacetate:CoA ligase (AMP-forming), EC 6.2.1.30, 6.2.1.-
   ATP + CoA + H+ + 4-Hydroxyphenylacetate => PPi + AMP + 4-Hydroxyphenylacetyl-CoA  (cytosol)

3. 5-carboxymethyl-2-hydroxymuconic-semialdehyde:NAD+ oxidoreductase, EC 1.2.1.45, 1.2.1.60
   H2O + NAD + 5-Carboxymethyl-2-hydroxymuconic semialdehyde => NADH + 2 H+ + 5-Carboxymethyl-2-hydroxymuconate  (cytosol)

4. 5-Carboxymethyl-2-hydroxymuconic-semialdehyde:NADP+ oxidoreductase, EC 1.2.1.45
   H2O + NADP + 5-Carboxymethyl-2-hydroxymuconic semialdehyde => NADPH + 2 H+ + 5-Carboxymethyl-2-hydroxymuconate  (cytosol)

5. 3,4-Dihydroxyphenylethyleneglycol:NAD+ oxidoreductase, EC 1.1.1.1
   NADH + H+ + 3,4-Dihydroxymandelaldehyde => NAD + 3,4-Dihydroxyphenylethyleneglycol  (cytosol)

Subsystem: Tyrosine metabolism